CMP-3-deoxy-D-manno-octulosonate biosynthesis in Cloacibacterium normanense

Class: Nucleotide-sugar biosynthesis. Proteins placed by automatic annotation (unreviewed entries).

Sub-pathway: CMP-3-deoxy-D-manno-octulosonate from 3-deoxy-D-manno-octulosonate and CTP
Step 1 of 1: 3-deoxy-manno-octulosonate cytidylyltransferase (EC 2.7.7.38). Genes: kdsB (BHF72_0081, A0A1E5UDA2)
  3-deoxy-alpha-D-manno-oct-2-ulosonate + CTP = CMP-3-deoxy-beta-D-manno-octulosonate + diphosphate [RHEA:23448]
